Organism: Neolewinella agarilytica. Proteins placed by automatic annotation (unreviewed entries).

Member: UDP-N-acetylmuramate dehydrogenase (EC 1.3.1.98). Genes: murB (SAMN05444359_104156, A0A1H9CEE0)
  UDP-N-acetyl-alpha-D-muramate + NADP(+) = UDP-N-acetyl-3-O-(1-carboxyvinyl)-alpha-D-glucosamine + NADPH + H(+) [RHEA:12248]
Member: glutamate racemase (EC 5.1.1.3). Genes: murI (SAMN05444359_102229, A0A1H9AU20)
  L-glutamate = D-glutamate [RHEA:12813]
Member: UDP-N-acetylmuramoyl-L-alanine--D-glutamate ligase (EC 6.3.2.9). Genes: murD (SAMN05444359_107118, A0A1H9EL59)
  UDP-N-acetyl-alpha-D-muramoyl-L-alanine + D-glutamate + ATP = UDP-N-acetyl-alpha-D-muramoyl-L-alanyl-D-glutamate + ADP + phosphate + H(+) [RHEA:16429]
Member: UDP-N-acetylglucosamine 1-carboxyvinyltransferase (EC 2.5.1.7). Genes: murA (SAMN05444359_101286, A0A1H8ZDT3)
  phosphoenolpyruvate + UDP-N-acetyl-alpha-D-glucosamine = UDP-N-acetyl-3-O-(1-carboxyvinyl)-alpha-D-glucosamine + phosphate [RHEA:18681]
Member: UDP-N-acetylmuramate--L-alanine ligase (EC 6.3.2.8). Genes: murC (SAMN05444359_107115, A0A1H9EKU6)
  UDP-N-acetyl-alpha-D-muramate + L-alanine + ATP = UDP-N-acetyl-alpha-D-muramoyl-L-alanine + ADP + phosphate + H(+) [RHEA:23372]
Member: UDP-N-acetylmuramoyl-L-alanyl-D-glutamate--2,6-diaminopimelate ligase (EC 6.3.2.13). Genes: murE (SAMN05444359_107120, A0A1H9EL38)
  UDP-N-acetyl-alpha-D-muramoyl-L-alanyl-D-glutamate + meso-2,6-diaminopimelate + ATP = UDP-N-acetyl-alpha-D-muramoyl-L-alanyl-gamma-D-glutamyl-meso-2,6-diaminopimelate + ADP + phosphate + H(+) [RHEA:23676]
Member: UDP-N-acetylmuramoyl-tripeptide--D-alanyl-D-alanine ligase (EC 6.3.2.10). Genes: murF (SAMN05444359_14214, A0A1H9P358)
  D-alanyl-D-alanine + UDP-N-acetyl-alpha-D-muramoyl-L-alanyl-gamma-D-glutamyl-meso-2,6-diaminopimelate + ATP = UDP-N-acetyl-alpha-D-muramoyl-L-alanyl-gamma-D-glutamyl-meso-2,6-diaminopimeloyl-D-alanyl-D-alanine + ADP + phosphate + H(+) [RHEA:28374]
Member: phospho-N-acetylmuramoyl-pentapeptide-transferase (EC 2.7.8.13). Genes: mraY (SAMN05444359_107119, A0A1H9EKX9)
  UDP-N-acetyl-alpha-D-muramoyl-L-alanyl-gamma-D-glutamyl-meso-2,6-diaminopimeloyl-D-alanyl-D-alanine + di-trans,octa-cis-undecaprenyl phosphate = di-trans,octa-cis-undecaprenyl diphospho-N-acetyl-alpha-D-muramoyl-L-alanyl-D-glutamyl-meso-2,6-diaminopimeloyl-D-alanyl-D-alanine + UMP [RHEA:28386]
Member: undecaprenyldiphospho-muramoylpentapeptide beta-N-acetylglucosaminyltransferase (EC 2.4.1.227). Genes: murG (SAMN05444359_107116, A0A1H9EL08)
  di-trans,octa-cis-undecaprenyl diphospho-N-acetyl-alpha-D-muramoyl-L-alanyl-D-glutamyl-meso-2,6-diaminopimeloyl-D-alanyl-D-alanine + UDP-N-acetyl-alpha-D-glucosamine = di-trans,octa-cis-undecaprenyl diphospho-[N-acetyl-alpha-D-glucosaminyl-(1->4)]-N-acetyl-alpha-D-muramoyl-L-alanyl-D-glutamyl-meso-2,6-diaminopimeloyl-D-alanyl-D-alanine + UDP + H(+) [RHEA:31227]

Pathway: peptidoglycan biosynthesis (cell wall biogenesis) in Neolewinella agarilytica.
